AGORA2 Herbaspirillum huttiense subsp putei IAM 15032: Vitamin B6 metabolism
Organism: Herbaspirillum huttiense subsp putei IAM 15032
9 reactions and 8 genes.
Reactions are grouped by the subsystem they have in other AGORA2 strains.

1. Erythrose 4-phosphate dehydrogenase, EC 1.2.1.72
   D-Erythrose 4-phosphate + H2O + NAD+ <-> 4-Phospho-D-erythronate + 2 H+ + NADH  (cytoplasm)
   Genes: Herbaspirillum_huttiense_subsp_putei_IAM_15032__.RAST.CDS.1019

2. pyridoxine 5-phosphate synthase, EC 2.6.99.2
   3-Amino-2-oxopropyl phosphate + 1-deoxy-D-xylulose 5-phosphate -> 2 H2O + H+ + Pyridoxine 5-phosphate + phosphate  (cytoplasm)
   Genes: Herbaspirillum_huttiense_subsp_putei_IAM_15032__.RAST.CDS.2869

3. Pyridoxine 5-Phosphate Oxidase, EC 1.4.3.5
   O2 + Pyridoxine 5-phosphate -> Hydrogen peroxide + Pyridoxal 5-phosphate  (cytoplasm)
   Genes: Herbaspirillum_huttiense_subsp_putei_IAM_15032__.RAST.CDS.2776 or Herbaspirillum_huttiense_subsp_putei_IAM_15032__.RAST.CDS.625

4. pyridoxine 5-phosphate oxidase (anaerboic, EC 1.4.3.5
   NAD+ + Pyridoxine 5-phosphate -> H+ + NADH + Pyridoxal 5-phosphate  (cytoplasm)

5. Pyridoxine biosynthesis glutamine amidotransferase, EC 2.4.2.-
   Glyceraldehyde 3-phosphate + L-glutamine + D-ribulose 5-phosphate(2-) -> L-glutamate + 3 H2O + H+ + phosphate + Pyridoxal 5-phosphate  (cytoplasm)

6. O-Phospho-4-hydroxy-L-threonine:2-oxoglutarate aminotransferase, EC 2.6.1.52
   L-glutamate + 2-Oxo-3-hydroxy-4-phosphobutanoate <-> 2-Oxoglutarate + O-Phospho-4-hydroxy-L-threonine  (cytoplasm)
   Genes: Herbaspirillum_huttiense_subsp_putei_IAM_15032__.RAST.CDS.2739

7. 4-Hydroxy-L-threonine synthase, EC 4.2.3.1
   H2O + O-Phospho-4-hydroxy-L-threonine -> 4-Hydroxy-L-threonine + phosphate  (cytoplasm)
   Genes: Herbaspirillum_huttiense_subsp_putei_IAM_15032__.RAST.CDS.801 or Herbaspirillum_huttiense_subsp_putei_IAM_15032__.RAST.CDS.1228

8. NAD-dependent threonine 4-phosphate dehydrogenase, EC 1.1.1.262
   NAD+ + O-Phospho-4-hydroxy-L-threonine <-> 2-Amino-3-oxo-4-phosphonooxybutyrate + H+ + NADH  (cytoplasm)
   Genes: Herbaspirillum_huttiense_subsp_putei_IAM_15032__.RAST.CDS.530

9. Pyridoxamine 5-Phosphate Oxidase, EC 1.4.3.5
   H2O + O2 + Pyridoxamine 5-phosphate -> Hydrogen peroxide + Ammonium + Pyridoxal 5-phosphate  (cytoplasm)
   Genes: Herbaspirillum_huttiense_subsp_putei_IAM_15032__.RAST.CDS.625 or Herbaspirillum_huttiense_subsp_putei_IAM_15032__.RAST.CDS.2776

Genes: Herbaspirillum_huttiense_subsp_putei_IAM_15032__.RAST.CDS.801, Herbaspirillum_huttiense_subsp_putei_IAM_15032__.RAST.CDS.1228, Herbaspirillum_huttiense_subsp_putei_IAM_15032__.RAST.CDS.1019, Herbaspirillum_huttiense_subsp_putei_IAM_15032__.RAST.CDS.2739, Herbaspirillum_huttiense_subsp_putei_IAM_15032__.RAST.CDS.2776, Herbaspirillum_huttiense_subsp_putei_IAM_15032__.RAST.CDS.625, Herbaspirillum_huttiense_subsp_putei_IAM_15032__.RAST.CDS.2869, Herbaspirillum_huttiense_subsp_putei_IAM_15032__.RAST.CDS.530